L-serine biosynthesis in Piloderma croceum F 1598

Class: Amino-acid biosynthesis. Proteins placed by automatic annotation (unreviewed entries).

Sub-pathway: L-serine from 3-phospho-D-glycerate
Step 2 of 3: phosphoserine transaminase (EC 2.6.1.52). Genes: PILCRDRAFT_821970 (A0A0C3F7U7)
  O-phospho-L-serine + 2-oxoglutarate = 3-phosphooxypyruvate + L-glutamate [RHEA:14329]
  4-(phosphooxy)-L-threonine + 2-oxoglutarate = (R)-3-hydroxy-2-oxo-4-phosphooxybutanoate + L-glutamate [RHEA:16573]
